Lipoprotein biosynthesis (signal peptide cleavage) in Pseudarthrobacter equi

Class: Protein modification. Proteins placed by automatic annotation (unreviewed entries).

Other members. Genes: lspA (SAMN04489743_1915, A0A1H1Y8C6)
